Pyruvate fermentation in Gynuella sunshinyii YC6258

Class: Fermentation. Proteins placed by automatic annotation (unreviewed entries).

Sub-pathway: formate from pyruvate
Step 1 of 1: formate C-acetyltransferase (EC 2.3.1.54). Genes: YC6258_05297 (A0A0C5VRS3)
  formate + acetyl-CoA = pyruvate + CoA [RHEA:11844]
